EMBL GEMs Lacinutrix jangbogonensis PAMC 27137: Folate Metabolism
Organism: Lacinutrix jangbogonensis PAMC 27137
12 reactions and 8 genes.
The model file names no subsystems; reactions are grouped by the subsystem or pathway that their identifiers have in BiGG, VMH, KEGG or MetaCyc, so a group may be only a fragment of its pathway.

1. Alkaline phosphatase  Dihydroneopterin, EC 3.1.3.1
   2-Amino-4-hydroxy-6-(erythro-1,2,3-trihydroxypropyl)dihydropteridine triphosphate + 3 H2O => Dihydroneopterin + 2 H+ + 3 Phosphate  (cytosol)
   Genes: WP_034061554.1

2. Glycolaldehyde dehydrogenase, EC 1.2.1.21
   Glycolaldehyde + H2O + NAD+ => Glycolate + 2 H+ + NADH  (cytosol)
   Genes: WP_034059145.1

3. Methylenetetrahydrofolate dehydrogenase (NADP), EC 1.5.1.5
   5,10-Methylenetetrahydrofolate + NADP+ <=> 5,10-Methenyltetrahydrofolate + NADPH  (cytosol)
   Genes: WP_034061824.1

4. Methenyltetrahydrofolate cyclohydrolase, EC 3.5.4.9
   H2O + 5,10-Methenyltetrahydrofolate <=> 10-Formyltetrahydrofolate + H+  (cytosol)
   Genes: WP_034061824.1

5. Formyltetrahydrofolate deformylase, EC 3.5.1.10
   10-Formyltetrahydrofolate + H2O => Formate + H+ + 5,6,7,8-Tetrahydrofolate  (cytosol)
   Genes: WP_034057163.1

6. Formate-tetrahydrofolate ligase, EC 6.3.4.3
   ATP + Formate + 5,6,7,8-Tetrahydrofolate => 10-Formyltetrahydrofolate + ADP + Phosphate  (cytosol)
   Genes: WP_034061824.1

7. Tetrahydrofolate aminomethyltransferase, EC 2.1.2.10
   H2O + 5,10-Methenyltetrahydrofolate => 5-Formyltetrahydrofolate + H+  (cytosol)
   Genes: WP_034057918.1

8. Aminomethyltransferase, EC 2.1.2.10
   5-Formyltetrahydrofolate + H+ => H2O + 5,10-Methenyltetrahydrofolate  (cytosol)
   Genes: WP_034062731.1

9. 5,10-methylenetetrahydrofolate reductase (NADH), EC 1.5.1.20
   2 H+ + 5,10-Methylenetetrahydrofolate + NADH => 5-Methyltetrahydrofolate + NAD+  (cytosol)
   Genes: WP_034061390.1

10. 5,10-methylenetetrahydrofolate reductase (NADH), EC 1.5.1.20
   H+ + 5,10-Methylenetetrahydrofolate + NADH => 5-Methyltetrahydrofolate + NAD+  (cytosol)
   Genes: WP_034061390.1

11. Dihydrofolate reductase
   7,8-Dihydrofolate + NADP+ <=> NADPH + Folate  (cytosol)
   Genes: WP_034061288.1

12. Folate reductase, EC 1.5.1.3
   NADPH + Folate => 7,8-Dihydrofolate + NADP+  (cytosol)
   Genes: WP_034061288.1